MapMan bin: Protein homeostasis > protein quality control > ER Quality Control (ERQC) machinery > BiP chaperone system
Species: Arabidopsis thaliana
Database: MapMan bin assignment (MapMan store resource 532)
Identifier: 19.1.1.2
Parent bin: Protein homeostasis > protein quality control > ER Quality Control (ERQC) machinery
Child terms with annotated genes: Protein homeostasis > protein quality control > ER Quality Control (ERQC) machinery > BiP chaperone system > ERdj3B-BiP-SDF2 chaperone complex (5); Protein homeostasis > protein quality control > ER Quality Control (ERQC) machinery > BiP chaperone system > co-chaperone (ERdj3a) (1); Protein homeostasis > protein quality control > ER Quality Control (ERQC) machinery > BiP chaperone system > co-chaperone (P58/ERdj6) (1); Protein homeostasis > protein quality control > ER Quality Control (ERQC) machinery > BiP chaperone system > co-chaperone (ERdj7) (1); Protein homeostasis > protein quality control > ER Quality Control (ERQC) machinery > BiP chaperone system > nucleotide exchange factor (Grp170) (1); Protein homeostasis > protein quality control > ER Quality Control (ERQC) machinery > BiP chaperone system > nucleotide exchange factor (Sil1) (1)

Protein homeostasis > protein quality control > ER Quality Control (ERQC) machinery > BiP chaperone system > ERdj3B-BiP-SDF2 chaperone complex (5):
AT1G11660 ATERDJ3B Hsp70-15 HSP91 SDF2

Protein homeostasis > protein quality control > ER Quality Control (ERQC) machinery > BiP chaperone system > co-chaperone (ERdj3a) (1):
ATERDJ3A

Protein homeostasis > protein quality control > ER Quality Control (ERQC) machinery > BiP chaperone system > co-chaperone (P58/ERdj6) (1):
- P58IPK (DnaJ P58IPK-like protein)

Protein homeostasis > protein quality control > ER Quality Control (ERQC) machinery > BiP chaperone system > co-chaperone (ERdj7) (1):
- AT1G61770 (Chaperone DnaJ-domain superfamily protein)

Protein homeostasis > protein quality control > ER Quality Control (ERQC) machinery > BiP chaperone system > nucleotide exchange factor (Grp170) (1):
- AT4G16660 (heat shock protein 70 (Hsp 70) family protein)

Protein homeostasis > protein quality control > ER Quality Control (ERQC) machinery > BiP chaperone system > nucleotide exchange factor (Sil1) (1):
- AT3G51980 (ARM repeat superfamily protein)
